One subsystem of AGORA2 Clostridiales incertae sedis nov ERR2221277, a genome-scale metabolic model of Clostridiales incertae sedis nov ERR2221277, version 2.01: 4 reactions and 4 genes.

1. altronate hydrolase, EC 4.2.1.7
   D-Altronate → 2-Dehydro-3-deoxy-D-gluconate + H2O  (cytosol)
   Genes: Clostridiales_incertae_sedis_nov_ERR2221277.RAST.CDS.3718 or Clostridiales_incertae_sedis_nov_ERR2221277.RAST.CDS.336

2. 2-deoxy-D-gluconate 3-dehydrogenase
   2-Dehydro-3-deoxy-D-gluconate + NAD+ ⇌ 2,5-Diketo-3-deoxy-D-gluconate + H+ + NADH  (cytosol)
   Genes: Clostridiales_incertae_sedis_nov_ERR2221277.RAST.CDS.3705

3. 2-deoxy-D-gluconate 3-dehydrogenase
   2-Deoxy-D-gluconate + NAD+ ⇌ 3-Dehydro-2-deoxy-D-gluconate + H+ + NADH  (cytosol)
   Genes: Clostridiales_incertae_sedis_nov_ERR2221277.RAST.CDS.3705

4. L-ribulose-phosphate 4-epimerase, EC 5.1.3.4
   L-Ribulose 5-phosphate ⇌ D-xylulose 5-phosphate(2-)  (cytosol)
   Genes: Clostridiales_incertae_sedis_nov_ERR2221277.RAST.CDS.1945

Genes: Clostridiales_incertae_sedis_nov_ERR2221277.RAST.CDS.3718, Clostridiales_incertae_sedis_nov_ERR2221277.RAST.CDS.336, Clostridiales_incertae_sedis_nov_ERR2221277.RAST.CDS.3705, Clostridiales_incertae_sedis_nov_ERR2221277.RAST.CDS.1945

Subsystem: Pentose and glucuronate interconversions